MapMan bin: RNA processing > RNA 5'-end capping > CBP80-CBP20 mRNA Cap-Binding complex (CBC) > component CBP80
Species: Coffea canephora
Database: MapMan bin assignment (PLAZA 5.0)
Identifier: 16.1.3.1
Parent bin: RNA processing > RNA 5'-end capping > CBP80-CBP20 mRNA Cap-Binding complex (CBC)

Genes assigned to this bin (1):
- Cc05_g16390
